A KEGG organism pathway
Organism: Campylobacter molothri (Prokaryotes > Bacteria > Campylobacterota > Campylobacter)
Genes are placed on KEGG's reference pathway by orthology. The organism may not use every step.
Only part of this genome's gene assignments is listed here.

## Genes
- ppk (CMOL_0999): polyphosphate kinase [K00937; EC 2.7.4.1]
- pnp (CMOL_0301): polyribonucleotide nucleotidyltransferase [K00962; EC 2.7.7.8]
- eno (CMOL_1485): enolase 1/2/3 [K01689; EC 4.2.1.11]
- rho (CMOL_0866): transcription termination factor Rho [K03628]
- dnaK (CMOL_0702): molecular chaperone DnaK [K04043]
- groEL (CMOL_0332): chaperonin GroEL [K04077; EC 5.6.1.7]
- rppH (CMOL_0279): putative (di)nucleoside polyphosphate hydrolase [K08311; EC 3.6.1.-]
- rnr (CMOL_0391): ribonuclease R [K12573; EC 3.1.13.1]
- CMOL_1521: ribonuclease J [K12574; EC 3.1.-.-]
- CMOL_0344: ribonucrease Y [K18682; EC 3.1.-.-]

Name of this pathway: RNA degradation - Campylobacter molothri
KEGG pathway cmol03018
Class: Genetic Information Processing > Folding, sorting and degradation

The correct processing, quality control and turnover of cellular RNA molecules are critical to many aspects in the expression of genetic information. In eukaryotes, two major pathways of mRNA decay exist and both pathways are initiated by poly(A) shortening of the mRNA. In the 5' to 3' pathway, this is followed by decapping which then permits the 5' to 3' exonucleolytic degradation of transcripts. In the 3' to 5' pathway, the exosome, a large multisubunit complex, plays a key role. The exosome exists in archaeal cells, too. In bacteria, endoribonuclease E, a key enzyme involved in RNA decay and processing, organizes a protein complex called degradosome. RNase E or R interacts with the phosphate-dependent exoribonuclease polynucleotide phosphorylase, DEAD-box helicases, and additional factors in the RNA-degrading complex.
